Thiamine metabolism in Kluyveromyces marxianus
Subsystem of kmar (Kluyveromyces_marxianus-GEM), a genome-scale metabolic model of Kluyveromyces marxianus. It holds 7 reactions and 6 genes.

1. R07460 C3 ([Enzyme]-cysteine+L-Cysteine<=>[Enzyme]-S-sulfanylcysteine+L-Alanine) (01836)
   L-Cysteine + [Enzyme]-cysteine <-> [Enzyme]-S-sulfanylcysteine + L-Alanine  (cytoplasm)
   Genes: COBRAProtein233 [gi_574141148_dbj_BAO38942.1_] or COBRAProtein638 [gi_574143723_dbj_BAO41513.1_]

2. R04448 C3 (ATP+5-(2-Hydroxyethyl)-4-methylthiazole=>ADP+4-Methyl-5-(2-phosphoethyl)-thiazole) (01313)
   ATP + 5-(2-Hydroxyethyl)-4-methylthiazole -> 4-Methyl-5-(2-phosphoethyl)-thiazole + ADP  (cytoplasm)
   Genes: COBRAProtein494 [gi_574142784_dbj_BAO40576.1_]

3. R03223 C3 (H++2-Methyl-4-amino-5-hydroxymethylpyrimidinediphosphate+4-Methyl-5-(2-phosphoethyl)-thiazole=>Diphosphate+Thiaminmonophosphate) (00109)
   H+ + 2-Methyl-4-amino-5-hydroxymethylpyrimidine diphosphate + 4-Methyl-5-(2-phosphoethyl)-thiazole -> Diphosphate + Thiamin monophosphate  (cytoplasm)
   Genes: COBRAProtein494 [gi_574142784_dbj_BAO40576.1_]

4. R03471 C3 (ATP+4-Amino-5-hydroxymethyl-2-methylpyrimidine=>ADP+4-Amino-2-methyl-5-phosphomethylpyrimidine) (00159)
   4-Amino-5-hydroxymethyl-2-methylpyrimidine + ATP -> 4-Amino-2-methyl-5-phosphomethylpyrimidine + ADP  (cytoplasm)
   Genes: COBRAProtein297 [gi_574141549_dbj_BAO39342.1_]

5. R04509 C3 (ATP+4-Amino-2-methyl-5-phosphomethylpyrimidine=>ADP+2-Methyl-4-amino-5-hydroxymethylpyrimidinediphosphate) (01159)
   4-Amino-2-methyl-5-phosphomethylpyrimidine + ATP -> 2-Methyl-4-amino-5-hydroxymethylpyrimidine diphosphate + ADP  (cytoplasm)
   Genes: COBRAProtein297 [gi_574141549_dbj_BAO39342.1_]

6. R00619 C3 (ATP+Thiamine=>AMP+Thiamindiphosphate) (00414)
   ATP + Thiamine -> AMP + Thiamin diphosphate  (cytoplasm)
   Genes: COBRAProtein242 [gi_574141230_dbj_BAO39024.1_] or COBRAProtein481 [gi_574142719_dbj_BAO40511.1_]

7. R00616 C3 (ATP+Thiamindiphosphate=>ADP+Thiamintriphosphate) (00402)
   ATP + Thiamin diphosphate -> ADP + Thiamin triphosphate  (cytoplasm)
   Genes: COBRAProtein242 [gi_574141230_dbj_BAO39024.1_] or COBRAProtein481 [gi_574142719_dbj_BAO40511.1_]